MapMan bin: Solute transport > primary active transport > P-type ATPase superfamily > P1 family
Species: Glycine max
Database: MapMan bin assignment (MapMan store resource 533)
Identifier: 24.1.2.1
Parent bin: Solute transport > primary active transport > P-type ATPase superfamily
Child terms with annotated genes: Solute transport > primary active transport > P-type ATPase superfamily > P1 family > P1B-type heavy metal cation-transporting ATPase (HMA) (21)

Solute transport > primary active transport > P-type ATPase superfamily > P1 family > P1B-type heavy metal cation-transporting ATPase (HMA) (21):
- glyma.01g219000
- glyma.04g056100
- glyma.05g117400
- glyma.05g206700
- glyma.16g088300
- HMA8 (chloroplast copper-translocating HMA8 P-ATPase)
- LOC100775934 (putative inactive cadmium/zinc-transporting ATPase HMA3)
- LOC100776309 (probable cadmium/zinc-transporting ATPase HMA1, chloroplastic)
- LOC100777857 (copper-transporting ATPase PAA1, chloroplastic)
- LOC100778219 (copper-transporting ATPase RAN1)
- LOC100789164 (probable copper-transporting ATPase HMA5)
- LOC100791624 (probable copper-transporting ATPase HMA5)
- LOC100793894 (copper-transporting ATPase HMA4)
- LOC100798164 (copper-transporting ATPase RAN1)
- LOC100798969 (copper-transporting ATPase RAN1)
- LOC100804960 (copper-transporting ATPase RAN1)
- LOC100810141 (probable copper-transporting ATPase HMA5)
- LOC100815324 (cadmium/zinc-transporting ATPase HMA2)
- LOC100817431 (probable copper-transporting ATPase HMA5)
- LOC100817567 (cadmium/zinc-transporting ATPase HMA3)
- SOYCTA (putative cadmium-transporting ATPase)
